MapMan bin: Cytoskeleton organisation > microfilament network > actin-membrane compartment interaction > NET-type actin-membrane nexus protein families > actin-binding protein (NET2)
Species: Lotus japonicus
Database: MapMan bin assignment (PLAZA 5.0)
Identifier: 20.2.5.1.2
Parent bin: Cytoskeleton organisation > microfilament network > actin-membrane compartment interaction > NET-type actin-membrane nexus protein families

Genes assigned to this bin (4):
Lj2g0002242, Lj4g0002966, Lj1g0004553, LjContig00408g0026946
